# Proteasome - Naumovozyma dairenensis
KEGG pathway ndi03050
Organism: Naumovozyma dairenensis (Eukaryotes > Fungi > Ascomycetes > Saccharomycetes)
Projected from a reference pathway through KEGG orthologs, so not all of it need apply to this organism.
Class: Genetic Information Processing > Folding, sorting and degradation

The proteasome is a protein-destroying apparatus involved in many essential cellular functions, such as regulation of cell cycle, cell differentiation, signal transduction pathways, antigen processing for appropriate immune responses, stress signaling, inflammatory responses, and apoptosis. It is capable of degrading a variety of cellular proteins in a rapid and timely fashion and most substrate proteins are modified by ubiquitin before their degradation by the proteasome. The proteasome is a large protein complex consisting of a proteolytic core called the 20S particle and ancillary factors that regulate its activity in various ways. The most common form is the 26S proteasome containing one 20S core particle and two 19S regulatory particles that enable the proteasome to degrade ubiquitinated proteins by an ATP-dependent mechanism. Another form is the immunoproteasome containing two 11S regulatory particles, PA28 alpha and PA28 beta, which are induced by interferon gamma under the conditions of intensified immune response. Other regulatory particles include PA28 gamma and PA200. Although PA28 gamma also belongs to a family of activators of the 20S proteasome, it is localized within the nucleus and forms a homoheptamer. PA28 gamma has been implicated in the regulation of cell cycle progression and apoptosis. PA200 has been identified as a large nuclear protein that stimulates proteasomal hydrolysis of peptides.

[Genes]
NDAI0D00290 (NDAI_0D00290): hypothetical protein [K03033]
NDAI0B01040 (NDAI_0B01040): hypothetical protein [K06693]
NDAI0A02070 (NDAI_0A02070): hypothetical protein [K03035]
NDAI0B03230 (NDAI_0B03230): hypothetical protein [K03036]
NDAI0A04790 (NDAI_0A04790): hypothetical protein [K03037]
NDAI0K01140 (NDAI_0K01140): hypothetical protein [K03038]
NDAI0H01630 (NDAI_0H01630): hypothetical protein [K03039]
NDAI0B02130 (NDAI_0B02130): hypothetical protein [K03030]
NDAI0B06340 (NDAI_0B06340): hypothetical protein [K03031]
NDAI0B05610 (NDAI_0B05610): hypothetical protein [K10881]
NDAI0D03350 (NDAI_0D03350): hypothetical protein [K03029]
NDAI0D01790 (NDAI_0D01790): hypothetical protein [K03028]
NDAI0A03100 (NDAI_0A03100): hypothetical protein [K03032]
NDAI0J02600 (NDAI_0J02600): hypothetical protein [K06691]
NDAI0C03780 (NDAI_0C03780): hypothetical protein [K03061]
NDAI0A07290 (NDAI_0A07290): hypothetical protein [K03062]
NDAI0D02850 (NDAI_0D02850): hypothetical protein [K03066]
NDAI0E01020 (NDAI_0E01020): hypothetical protein [K03064]
NDAI0B05620 (NDAI_0B05620): hypothetical protein [K03065]
NDAI0A04290 (NDAI_0A04290): hypothetical protein [K03063]
NDAI0G03330 (NDAI_0G03330): hypothetical protein [K06699]
NDAI0D03560 (NDAI_0D03560): hypothetical protein [K02730; EC 3.4.25.1]
NDAI0E00160 (NDAI_0E00160): hypothetical protein [K02726; EC 3.4.25.1]
NDAI0G00890 (NDAI_0G00890): hypothetical protein [K02728; EC 3.4.25.1]
NDAI0H01520 (NDAI_0H01520): hypothetical protein [K02731; EC 3.4.25.1]
NDAI0C03400 (NDAI_0C03400): hypothetical protein [K02729; EC 3.4.25.1]
NDAI0I02640 (NDAI_0I02640): hypothetical protein [K02725; EC 3.4.25.1]
NDAI0A08770 (NDAI_0A08770): hypothetical protein [K02727; EC 3.4.25.1]
NDAI0C02420 (NDAI_0C02420): hypothetical protein [K02738; EC 3.4.25.1]
NDAI0C01170 (NDAI_0C01170): hypothetical protein [K02739; EC 3.4.25.1]
NDAI0A01690 (NDAI_0A01690): hypothetical protein [K02735; EC 3.4.25.1]
NDAI0E03630 (NDAI_0E03630): hypothetical protein [K02734; EC 3.4.25.1]
NDAI0A04860 (NDAI_0A04860): hypothetical protein [K02737; EC 3.4.25.1]
NDAI0J00600 (NDAI_0J00600): hypothetical protein [K02732; EC 3.4.25.1]
NDAI0B06310 (NDAI_0B06310): hypothetical protein [K02736; EC 3.4.25.1]
NDAI0C05780 (NDAI_0C05780): hypothetical protein [K11599]

[Related pathways]
Ubiquitin mediated proteolysis
